Type III secretion system in Sideroxydans lithotrophicus ES-1

Genome GCF_000025705.1 (Betaproteobacteria); 6 of 37 orthologous groups present.

- FlgN, Flagellar biosynthesis/type III secretory pathway chaperone FlgN (COG3418): SLIT_RS02800 (WP_013028701.1, 157 aa)
- MltE, Lytic murein transglycosylase or regulatory protein (may contain LysM/invasin domain), includes type III secretion system proteins IagB/IpgF/YsaH (COG0741): SLIT_RS00820 (WP_013028305.1, 642 aa), SLIT_RS03710 (WP_013028883.1, 213 aa), SLIT_RS09880 (WP_263053156.1, 533 aa), SLIT_RS10680 (WP_013030263.1, 400 aa)
- SctL, Flagellar biosynthesis/Type III secretion system stator protein FliH/YscL/OrgB/HrpE, SctL family (COG1317): SLIT_RS02970 (WP_013028735.1, 202 aa)
- SctN, Flagellar biosynthesis/Type III secretion system ATPase FliI/YscN/InvC/EscN, SctN family (COG1157): SLIT_RS02965 (WP_013028734.1, 498 aa)
- SctQ, Flagellar biosynthesis/Type III secretion system protein FliN/YscQ/SpaO/HrcQ, SctQ family (COG1886): SLIT_RS02940 (WP_013028729.1, 135 aa)
- YlqH, Type III secretion system substrate exporter, FlhB-like (COG2257): SLIT_RS03055 (WP_013028753.1, 113 aa)
Not found in this genome: LcrH (COG6021), LcrQ (COG6030), SctA (COG6009), SctB (COG6010), SctD (COG6011), SctE (COG5613), SctF (COG6012), SctG (COG3126), SctI (COG6013), SctJ (COG4669), SctK (COG6014), SctO (COG6015), SctP (COG6016), SctR (COG4790), SctS (COG4794), SctT (COG4791), SctU (COG4792), SctV (COG4789), SctW (COG6017), SycN (COG6023), TyeA (COG6024), YopE (COG6025), YopH (COG5599), YopM (COG4886), YopP (COG6026), YopR (COG6028), YopT (COG6029), YscB (COG6020), YscE (COG6019), YscG (COG6018), YscX (COG6022)
